One subsystem of AGORA2 Collinsella aerofaciens ERR1022300, a genome-scale metabolic model of Collinsella aerofaciens ERR1022300, version 2.01: 11 reactions and 10 genes.

- Amylopectin, 900 repeat units + 299 Water → 300 maltotriose in the extracellular space. Amylopectin hydrolysis, no gene assigned.
- Water + Sucrose 6-phosphate → D-Fructose + D-Glucose 6-phosphate in the cytosol. beta-fructofuranosidase (EC 3.2.1.26), encoded by ERR1022300.contigs.RAST.CDS.831 or ERR1022300.contigs.RAST.CDS.214 or ERR1022300.contigs.RAST.CDS.216. MetaNetX MNXR82862.
- ADP alpha-D-glucoside(2-) → ADP + Glycogen + proton in the cytosol. glycogen synthase (ADPGlc) (EC 2.4.1.21), encoded by ERR1022300.contigs.RAST.CDS.302. MetaNetX MNXR80378.
- Glycogen + hydrogenphosphate → D-Glucose 1-phosphate in the cytosol. glycogen phosphorylase, encoded by ERR1022300.contigs.RAST.CDS.98 or ERR1022300.contigs.RAST.CDS.305. MetaNetX MNXR93939.
- Water + Maltose 6-phosphate → D-Glucose 6-phosphate + D-glucose in the cytosol. maltose-6-phosphate hydrolase (EC 3.2.1.122), encoded by ERR1022300.contigs.RAST.CDS.1149. MetaNetX MNXR93691.
- Water + maltotriose → D-glucose + Maltose in the cytosol. Maltodextrin Glucosidase (Maltotriose) (EC 3.2.1.20), no gene assigned. MetaNetX MNXR101619.
- Maltose + maltotriose → D-glucose + Maltotetraose in the cytosol. Amylomaltase (maltotriose) (EC 2.4.1.25), encoded by ERR1022300.contigs.RAST.CDS.301 or ERR1022300.contigs.RAST.CDS.99. MetaNetX MNXR94163.
- Maltose + Maltotetraose → D-glucose + maltopentaose in the cytosol. Amylomaltase (maltotetraose) (EC 2.4.1.25), encoded by ERR1022300.contigs.RAST.CDS.301 or ERR1022300.contigs.RAST.CDS.99. MetaNetX MNXR94164.
- Maltose + maltopentaose → D-glucose + Maltohexaose in the cytosol. Amylomaltase (maltopentaose) (EC 2.4.1.25), encoded by ERR1022300.contigs.RAST.CDS.99 or ERR1022300.contigs.RAST.CDS.301. MetaNetX MNXR94165.
- Maltose + Maltohexaose → D-glucose + maltoheptaose in the cytosol. Amylomaltase (maltohexaose) (EC 2.4.1.25), encoded by ERR1022300.contigs.RAST.CDS.301 or ERR1022300.contigs.RAST.CDS.99. MetaNetX MNXR94166.
- Water + Maltose → 2 D-glucose in the cytosol. Alpha-Glucosidase (EC 3.2.1.20), encoded by ERR1022300.contigs.RAST.CDS.1155. KEGG R00028; MetaNetX MNXR101350.

Genes: ERR1022300.contigs.RAST.CDS.301, ERR1022300.contigs.RAST.CDS.99, ERR1022300.contigs.RAST.CDS.831, ERR1022300.contigs.RAST.CDS.214, ERR1022300.contigs.RAST.CDS.216, ERR1022300.contigs.RAST.CDS.98, ERR1022300.contigs.RAST.CDS.305, ERR1022300.contigs.RAST.CDS.302, ERR1022300.contigs.RAST.CDS.1155, ERR1022300.contigs.RAST.CDS.1149

Subsystem: Starch and sucrose metabolism